Pentose phosphate pathway - Pelotomaculum thermopropionicum
KEGG pathway pth00030
Organism: Pelotomaculum thermopropionicum (Prokaryotes > Bacteria > Clostridia > Pelotomaculum)
Derived from the reference map by orthology, which does not show that the pathway is active here.
Class: Metabolism > Carbohydrate metabolism

The pentose phosphate pathway is a process of glucose turnover that produces NADPH as reducing equivalents and pentoses as essential parts of nucleotides. There are two different phases in the pathway. One is irreversible oxidative phase in which glucose-6P is converted to ribulose-5P by oxidative decarboxylation, and NADPH is generated. The other is reversible non-oxidative phase in which phosphorylated sugars are interconverted to generate xylulose-5P, ribulose-5P, and ribose-5P. Phosphoribosyl pyrophosphate (PRPP) formed from ribose-5P is an activated compound used in the biosynthesis of histidine and purine/pyrimidine nucleotides. This pathway map also shows the Entner-Doudoroff pathway where 6-P-gluconate is dehydrated and then cleaved into pyruvate and glyceraldehyde-3P.

## Pentose phosphate pathway, non-oxidative phase, fructose-6P => ribose-5P (module M00007, complete in this genome)
1) D-Fructose 6-phosphate + D-Glyceraldehyde 3-phosphate <=> D-Erythrose 4-phosphate + D-Xylulose 5-phosphate (R01067, EC 2.2.1.1). Catalysed by transketolase: PTH_2749, PTH_2750.
2) D-Erythrose 4-phosphate + D-Fructose 6-phosphate <=> Sedoheptulose 7-phosphate + D-Glyceraldehyde 3-phosphate. Sedoheptulose 7-phosphate + D-Glyceraldehyde 3-phosphate <=> D-Erythrose 4-phosphate + D-Fructose 6-phosphate (R08575, EC 2.2.1.2). Catalysed by transaldolase: MipB (PTH_2837).
3) Sedoheptulose 7-phosphate + D-Glyceraldehyde 3-phosphate <=> D-Ribose 5-phosphate + D-Xylulose 5-phosphate (R01641, EC 2.2.1.1). Catalysed by transketolase: PTH_2749, PTH_2750.
4) D-Xylulose 5-phosphate <=> D-Ribulose 5-phosphate. D-Ribulose 5-phosphate <=> D-Xylulose 5-phosphate (R01529, EC 5.1.3.1). Catalysed by ribulose-phosphate 3-epimerase: Rpe (PTH_1779).
5) D-Ribulose 5-phosphate <=> D-Ribose 5-phosphate. D-Ribose 5-phosphate <=> D-Ribulose 5-phosphate (R01056, EC 5.3.1.6). Catalysed by ribose 5-phosphate isomerase B: RpiB (PTH_2825).

## Pentose phosphate pathway (Pentose phosphate cycle) (module M00004, partly present)
1) beta-D-Glucose 6-phosphate => D-Glucono-1,5-lactone 6-phosphate. Reaction R02736 or R10907. No gene is listed for this step.
2) D-Glucono-1,5-lactone 6-phosphate => 6-Phospho-D-gluconate. Reaction R02035. No gene is listed for this step.
3) 6-Phospho-D-gluconate => D-Ribulose 5-phosphate. Reaction R01528 or R10221. No gene is listed for this step.
4) D-Ribulose 5-phosphate <=> D-Xylulose 5-phosphate. Reaction R01529 (Rpe), as in step 4 of module M00007.
5) From the product of step 3: D-Ribulose 5-phosphate <=> D-Ribose 5-phosphate. Reaction R01056 (RpiB), as in step 5 of module M00007.
6) D-Ribose 5-phosphate + D-Xylulose 5-phosphate <=> Sedoheptulose 7-phosphate + D-Glyceraldehyde 3-phosphate. Reaction R01641 (PTH_2749, PTH_2750), as in step 3 of module M00007.
7) Sedoheptulose 7-phosphate + D-Glyceraldehyde 3-phosphate <=> D-Erythrose 4-phosphate + D-Fructose 6-phosphate. Reaction R08575 (MipB), as in step 2 of module M00007.
8) D-Erythrose 4-phosphate + D-Xylulose 5-phosphate <=> D-Fructose 6-phosphate + D-Glyceraldehyde 3-phosphate. Reaction R01067 (PTH_2749, PTH_2750), as in step 1 of module M00007.
9) D-Fructose 6-phosphate <=> alpha-D-Glucose 6-phosphate. alpha-D-Glucose 6-phosphate <=> D-Fructose 6-phosphate (R13199, EC 5.3.1.9). Catalysed by glucose-6-phosphate isomerase: PTH_2731.
10) alpha-D-Glucose 6-phosphate <=> beta-D-Glucose 6-phosphate (R02739, EC 5.3.1.9). Catalysed by glucose-6-phosphate isomerase: PTH_2731.

## Formaldehyde assimilation, ribulose monophosphate pathway (module M00345, partly present)
1) D-Ribulose 5-phosphate + Formaldehyde <=> D-arabino-Hex-3-ulose 6-phosphate. Reaction R05338. No gene is listed for this step.
2) D-arabino-Hex-3-ulose 6-phosphate <=> D-Fructose 6-phosphate. Reaction R05339. No gene is listed for this step.
3) D-Fructose 6-phosphate => D-Fructose 1,6-bisphosphate. ATP + D-Fructose 6-phosphate <=> ADP + D-Fructose 1,6-bisphosphate (R00756, EC 2.7.1.11). Catalysed by 6-phosphofructokinase 1: PfkA (PTH_2215); ATP-dependent phosphofructokinase / diphosphate-dependent phosphofructokinase: PfkA (PTH_1386).
4) D-Fructose 1,6-bisphosphate <=> D-Glyceraldehyde 3-phosphate. D-Fructose 1,6-bisphosphate <=> Glycerone phosphate + D-Glyceraldehyde 3-phosphate (R01068, EC 4.1.2.13). Catalysed by fructose 1,6-bisphosphate aldolase/phosphatase: PTH_0932; fructose-bisphosphate aldolase, class II: Fba (PTH_2838).

## Further reactions
* D-Ribose 5-phosphate <=> 5-Phospho-alpha-D-ribose 1-diphosphate. ATP + D-Ribose 5-phosphate <=> AMP + 5-Phospho-alpha-D-ribose 1-diphosphate (R01049, EC 2.7.6.1). Catalysed by ribose-phosphate pyrophosphokinase: PrsA (PTH_0105).
* D-Glyceraldehyde => D-Glycerate. D-Glyceraldehyde + H2O + Oxidized ferredoxin <=> D-Glycerate + H+ + Reduced ferredoxin (R08571, EC 1.2.7.5). Catalysed by aldehyde:ferredoxin oxidoreductase: PTH_0487, PTH_0494, PTH_0509, PTH_0610, PTH_0852, PTH_0865, PTH_0921, PTH_2409, PTH_2604, PTH_2897.
* D-Fructose 6-phosphate <=> D-Fructose 1,6-bisphosphate. Diphosphate + D-Fructose 6-phosphate <=> Orthophosphate + D-Fructose 1,6-bisphosphate (R00764, EC 2.7.1.90). Catalysed by ATP-dependent phosphofructokinase / diphosphate-dependent phosphofructokinase: PfkA.
* D-Fructose 1,6-bisphosphate => D-Fructose 6-phosphate. D-Fructose 1,6-bisphosphate + H2O <=> D-Fructose 6-phosphate + Orthophosphate (R00762, EC 3.1.3.11). Catalysed by fructose 1,6-bisphosphate aldolase/phosphatase: PTH_0932.
* alpha-D-Glucose 6-phosphate <=> beta-D-Fructose 6-phosphate (R02740, EC 5.3.1.9). Catalysed by glucose-6-phosphate isomerase: PTH_2731.
* alpha-D-Ribose 1-phosphate <=> D-Ribose 5-phosphate (R01057, EC 5.4.2.2, 5.4.2.7). Catalysed by phosphopentomutase: DeoB (PTH_1211); phosphomannomutase / phosphoglucomutase: ManB (PTH_0398).
* 2-Deoxy-D-ribose 1-phosphate <=> 2-Deoxy-D-ribose 5-phosphate (R02749, EC 5.4.2.7). Catalysed by phosphopentomutase: DeoB.
* 2-Deoxy-D-ribose 5-phosphate <=> D-Glyceraldehyde 3-phosphate. 2-Deoxy-D-ribose 5-phosphate <=> D-Glyceraldehyde 3-phosphate + Acetaldehyde (R01066, EC 4.1.2.4). Catalysed by deoxyribose-phosphate aldolase: DeoC (PTH_1389).

## Modules complete in this genome
* PRPP biosynthesis, ribose-5P => PRPP (M00005)
* Pentose phosphate pathway, non-oxidative phase, fructose-6P => ribose-5P (M00007)
